7,8-dihydroneopterin triphosphate biosynthesis in Moorena bouillonii PNG

Class: Cofactor biosynthesis. Proteins placed by automatic annotation (unreviewed entries).

Sub-pathway: 7,8-dihydroneopterin triphosphate from GTP
Step 1 of 1: GTP cyclohydrolase I (EC 3.5.4.16). Genes: folE (BJP37_14110, A0A1U7N214), folE (BJP37_16935, A0A1U7NBM6)
  GTP + H2O = 7,8-dihydroneopterin 3'-triphosphate + formate + H(+) [RHEA:17473]
